DTTP biosynthesis in Psychrobacter luti

Class: Pyrimidine metabolism. Proteins placed by automatic annotation (unreviewed entries).

Member: thymidylate synthase (EC 2.1.1.45). Genes: thyA (FHS24_002038, A0A839TEG5)
  dUMP + (6R)-5,10-methylene-5,6,7,8-tetrahydrofolate = 7,8-dihydrofolate + dTMP [RHEA:12104]
